Organism: Thermocoleostomius sinensis A174, genome GCF_026802175.1 (Cyanobacteriota); 9 of 10 orthologous groups of one pathway present.

- PyrB, Asparta (COG0540; Hte carbamoyltransferase, catalytic subunit): OXH18_RS19560 (WP_268609144.1, 342 aa)
- AllB, Dihydroorotase (COG0044; EC 3.5.2.3): OXH18_RS08070 (WP_268611998.1, 470 aa), OXH18_RS08205 (WP_268612028.1, 445 aa), OXH18_RS11865 (WP_268612991.1, 434 aa)
- PyrD, Dihydroorotate dehydrogenase (COG0167; EC 1.3.5.2): OXH18_RS07585 (WP_268611884.1, 392 aa)
- PyrE, Orotate phosphoribosyltransferase (COG0461; EC 2.4.2.10): OXH18_RS12695 (WP_268607451.1, 208 aa)
- PyrF, Orotidine-5'-phosphate decarboxylase (COG0284; EC 4.1.1.23): OXH18_RS19280 (WP_315874762.1, 236 aa)
- Adk, Adenylate kinase (COG0563; EC 2.7.4.3): OXH18_RS02230 (WP_268610792.1, 167 aa), OXH18_RS03580 (WP_268611049.1, 186 aa)
- PyrH, Uridylate kinase (COG0528; EC 2.7.4.22): OXH18_RS08295 (WP_268612048.1, 242 aa)
- Ndk, Nucleoside diphosphate kinase (COG0105; EC 2.7.4.6): OXH18_RS01045 (WP_268610567.1, 149 aa)
- PyrG, CTP synthase (UTP-ammonia lyase) (COG0504; EC 6.3.4.2): OXH18_RS09105 (WP_268612237.1, 546 aa)
Not found in this genome: PyrC (COG0418)

Pathway or system: Pyrimidine biosynthesis.
